# Photosynthesis > photophosphorylation > photosystem II > assembly > HCF244-OHP assembly factor complex > component OHP2

Organism: Hordeum vulgare
Source: MapMan bin assignment (PLAZA 5.0)

Genes assigned to this bin (1):
- Horvu_MOREX_3H01G306200

Identifier: 1.1.1.3.7.3
Parent bin: Photosynthesis > photophosphorylation > photosystem II > assembly > HCF244-OHP assembly factor complex
